pyrimidine deoxyribonucleotide phosphorylation

Organism: Zea mays CML52
Source: MaizeGDB_E2P2_CML52 E2P2 pathway table (computationally predicted pathway/genome database)

Reaction steps:
1. ATP + dCMP => ADP + dCDP (EC 2.7.4.25, 2.7.4.14, 2.7.4.13; RXN-7913)
   enzyme: (d)CMP kinase, encoded by Zm00019ab246510, Zm00019ab429980
2. ATP + dCDP => ADP + dCTP (EC 2.7.4.6; DCDPKIN-RXN)
   enzyme: nucleoside-diphosphate kinase, encoded by Zm00019ab023510, Zm00019ab079470, Zm00019ab172480, Zm00019ab238960, Zm00019ab285600, Zm00019ab332820, Zm00019ab396500, Zm00019ab396670
3. ATP + dTMP => ADP + dTDP (EC 2.7.4.12, 2.7.4.13, 2.7.4.9; DTMPKI-RXN)
   no enzyme is linked to this step in the database
4. ATP + dTDP => ADP + dTTP (EC 2.7.4.6; DTDPKIN-RXN)
   enzyme: nucleoside-diphosphate kinase, encoded by Zm00019ab023510, Zm00019ab079470, Zm00019ab172480, Zm00019ab238960, Zm00019ab285600, Zm00019ab332820, Zm00019ab396500, Zm00019ab396670

Genes (10): Zm00019ab246510, Zm00019ab429980, Zm00019ab023510, Zm00019ab079470, Zm00019ab172480, Zm00019ab238960, Zm00019ab285600, Zm00019ab332820, Zm00019ab396500, Zm00019ab396670

Identifier: PWY-7197
Pathway class: Metabolic Clusters; Pyrimidine Nucleotide Salvage
Evidence in the reference record: experimental

Summary (from the reference record of this pathway):
General Background Deoxyribonucleotides are synthesised de novo at the diphosphate level through reduction of the 2’-hydroxyl group of the corresponding ribonucleotides (see pyrimidine deoxyribonucleotides de novo biosynthesis I). This reduction is mediated by the key enzyme ribonucleoside-diphosphate reductase. The de novo synthesis of ribonucleotides is very expensive, and organisms have adapted to salvage potential precursors from their environment. Since nucleotides can not be imported into the cell due to the negative charge of the phosphate groups, salvage is limited to free bases and nucleosides. Salvage is very important for many types of organisms and cells. It has been shown that in quiescent or terminally differentiated mammalian cells, resting in the G0 phase, ribonucleotide reductase is not produced due to a block during transcription and the cells rely on salvage for deoxyribonucleotides for DNA repair [PMID 3044582, 1696835]. Similarly, the salvage pathway is the sole provider of deoxyribonucleotides to be used in DNA repair or mitochondrial DNA replication in G1 cells. Studies with the plant Arabidopsis thaliana showed that uracil salvage is necessary for early development [PMID 19563437] and that uridine salvage plays a crucial role in photoassimilate allocation and partioning [PMID 21828290]. The deoxyribonucleosides enter through the cell membrane by facilitated diffusion via a low affinity, high capacity, non-concentrative nucleoside carrier protein with a wide specificity, possessed by almost all animal cells [PMID 3048401]. The next step in the salvage pathway is the phosphorylation of the nucleosides to monophosphates. Once phosphorylation occurs, the nucleotides are trapped intracellularly due to their negative charge. About This Pathway As shown in the pathway pyrimidine deoxyribonucleosides salvage, the deoxyribonucleosides are imported into the cell and phosphorylated by deoxyribonucleoside kinases at the 5' position. The monophosphates are then phosphorylated further to form the triphosphates that are required for DNA synthesis, as described in this pathway. dTMP is phosphorylated to the diphosphate form by a specific dTMP kinase (EC 2.7.4.9), while dCMP is phosphorylated in eukaryotes by the bifunctional UMP/CMP kinase (EC 2.7.4.14) and in prokaryotes by a dedicated (d)CMP kinase (EC 2.7.4.25). Both diphosphates, dUDP and dCDP, are phosphorylated to the triphosphate forms by the broad-substrate range nucleoside-diphosphate kinase (EC 2.7.4.6).
